1-deoxy-D-xylulose 5-phosphate biosynthesis in Copranaerobaculum intestinale

Class: Metabolic intermediate biosynthesis. Proteins placed by automatic annotation (unreviewed entries).

Sub-pathway: 1-deoxy-D-xylulose 5-phosphate from D-glyceraldehyde 3-phosphate and pyruvate
Step 1 of 1: 1-deoxy-D-xylulose-5-phosphate synthase (EC 2.2.1.7). Genes: dxs (GSF08_07295, A0A6N8U796)
  D-glyceraldehyde 3-phosphate + pyruvate + H(+) = 1-deoxy-D-xylulose 5-phosphate + CO2 [RHEA:12605]
